beta-Alanine metabolism - Capnocytophaga haemolytica
KEGG pathway chg00410
Organism: Capnocytophaga haemolytica (Prokaryotes > Bacteria > Bacteroidota > Capnocytophaga)
The steps and any description are KEGG's general ones. This genome's genes are matched to them by orthology.
Class: Metabolism > Metabolism of other amino acids

## Reactions
  beta-Alanine => Pantothenate. ATP + (R)-Pantoate + beta-Alanine <=> AMP + Diphosphate + Pantothenate (R02473, EC 6.3.2.1). Catalysed by pantoate--beta-alanine ligase: AXF12_06695.
  L-Aspartate => beta-Alanine. L-Aspartate <=> beta-Alanine + CO2 (R00489, EC 4.1.1.11). Catalysed by aspartate 1-decarboxylase: AXF12_06305.
